One subsystem of Photobacterium_phosphoreum_S20_bc16_testmultiplegenomes (TheMEMOLab/SalmonMicrobialGenomeAtlas_SMGA), a genome-scale metabolic model of Photobacterium phosphoreum: 21 reactions and 25 genes.

- L-aspartate + Water + O2 -> Hydrogen peroxide + Ammonium + Oxaloacetate in the cytosol. L-aspartate oxidase (EC 1.4.3.16, 1.4.3.2), encoded by Photobacterium_phosphoreum_S20_bc16__testmultiplegenomes.RAST.CDS.2262.
- L-aspartate + Fumarate -> proton + Iminoaspartate + Succinate in the cytosol. L-aspartate oxidase (EC 1.5.99), no gene assigned.
- Dihydroxyacetone phosphate + Iminoaspartate -> 2 Water + hydrogenphosphate + quinolinate(2-) in the cytosol. quinolinate synthase (EC 2.5.1.72), encoded by Photobacterium_phosphoreum_S20_bc16__testmultiplegenomes.RAST.CDS.802.
- 2 proton + 5-Phospho-alpha-D-ribose 1-diphosphate + quinolinate(2-) -> Carbon dioxide + Nicotinate D-ribonucleotide + Diphosphate in the cytosol. Nicotinate-Nucleotide Diphosphorylase (Carboxylating) (EC 2.4.2.19), encoded by Photobacterium_phosphoreum_S20_bc16__testmultiplegenomes.RAST.CDS.2170.
- ATP + proton + Nicotinate D-ribonucleotide -> Deamino-NAD+ + Diphosphate in the cytosol. Nicotinate-Nucleotide Adenylyltransferase (EC 2.7.7.1, 2.7.7.18), encoded by Photobacterium_phosphoreum_S20_bc16__testmultiplegenomes.RAST.CDS.3168.
- ATP + Deamino-NAD+ + Ammonium -> AMP + proton + Nicotinamide adenine dinucleotide + Diphosphate in the cytosol. NAD synthase (nh3) (EC 6.3.1.5, 6.3.5.1), encoded by Photobacterium_phosphoreum_S20_bc16__testmultiplegenomes.RAST.CDS.3167.
- 5,6-Dimethylbenzimidazole + Nicotinate D-ribonucleotide -> N1-(5-Phospho-alpha-D-ribosyl)-5,6-dimethylbenzimidazole + proton + Nicotinate in the cytosol. Nicotinate-nucleotide dimethylbenzimidazole phosphoribosyltransferase (EC 2.4.2.21), no gene assigned.
- ATP + Water + Nicotinate + 5-Phospho-alpha-D-ribose 1-diphosphate -> ADP + Nicotinate D-ribonucleotide + hydrogenphosphate + Diphosphate in the cytosol. nicotinic acid mononucleotide pyrophosphorylase (EC 6.3.4.21), encoded by Photobacterium_phosphoreum_S20_bc16__testmultiplegenomes.RAST.CDS.298 or Photobacterium_phosphoreum_S20_bc16__testmultiplegenomes.RAST.CDS.299.
- Water + Nicotinate D-ribonucleotide -> Nicotinate D-ribonucleoside + hydrogenphosphate in the cytosol. Nicotinate D-Ribonucleotide Phosphohydrolase (EC 3.1.3.-, 3.1.3.5), encoded by Photobacterium_phosphoreum_S20_bc16__testmultiplegenomes.RAST.CDS.2284 or (Photobacterium_phosphoreum_S20_bc16__testmultiplegenomes.RAST.CDS.3150 or Photobacterium_phosphoreum_S20_bc16__testmultiplegenomes.RAST.CDS.4057 or Photobacterium_phosphoreum_S20_bc16__testmultiplegenomes.RAST.CDS.2462 or Photobacterium_phosphoreum_S20_bc16__testmultiplegenomes.RAST.CDS.2750) or (Photobacterium_phosphoreum_S20_bc16__testmultiplegenomes.RAST.CDS.1199 or Photobacterium_phosphoreum_S20_bc16__testmultiplegenomes.RAST.CDS.2284 or Photobacterium_phosphoreum_S20_bc16__testmultiplegenomes.RAST.CDS.1838).
- proton + Nicotinate + alpha-D-Ribose 1-phosphate <-> Nicotinate D-ribonucleoside + hydrogenphosphate in the cytosol. nucleotide phosphatase (EC 2.4.2.1), encoded by Photobacterium_phosphoreum_S20_bc16__testmultiplegenomes.RAST.CDS.4003 or Photobacterium_phosphoreum_S20_bc16__testmultiplegenomes.RAST.CDS.2578 or Photobacterium_phosphoreum_S20_bc16__testmultiplegenomes.RAST.CDS.1275.
- Water + NMN <-> Ammonium + Nicotinate D-ribonucleotide in the cytosol. Nicotinamide-D-Ribonucleotide Amidohydrolase, encoded by Photobacterium_phosphoreum_S20_bc16__testmultiplegenomes.RAST.CDS.2289.
- proton + Nicotinate + 5-Phospho-alpha-D-ribose 1-diphosphate -> Nicotinate D-ribonucleotide + Diphosphate in the cytosol. NAPRTase (EC 2.4.2.11), encoded by Photobacterium_phosphoreum_S20_bc16__testmultiplegenomes.RAST.CDS.298 or Photobacterium_phosphoreum_S20_bc16__testmultiplegenomes.RAST.CDS.299.
- L-aspartate + O2 -> Hydrogen peroxide + proton + Iminoaspartate in the cytosol. L-aspartate oxidase (EC 1.4.3.16), encoded by Photobacterium_phosphoreum_S20_bc16__testmultiplegenomes.RAST.CDS.2262.
- Water + Nicotinamide adenine dinucleotide -> AMP + 2 proton + NMN in the cytosol. NAD diphosphatase (EC 3.6.1.22, 3.6.1.9), encoded by Photobacterium_phosphoreum_S20_bc16__testmultiplegenomes.RAST.CDS.1620.
- ATP + proton + NMN -> Nicotinamide adenine dinucleotide + Diphosphate in the cytosol. nicotinamide-nucleotide adenylyltransferase (EC 2.7.7.1, 2.7.7.18), encoded by Photobacterium_phosphoreum_S20_bc16__testmultiplegenomes.RAST.CDS.3168.
- ATP + Nicotinamide adenine dinucleotide -> ADP + proton + Nicotinamide adenine dinucleotide phosphate in the cytosol. NAD Kinase (EC 2.7.1.23), encoded by Photobacterium_phosphoreum_S20_bc16__testmultiplegenomes.RAST.CDS.1233.
- dTTP + Nicotinamide adenine dinucleotide -> dTDP + proton + Nicotinamide adenine dinucleotide phosphate in the cytosol. NAD kinase (dTTP) (EC 2.7.1.23), encoded by Photobacterium_phosphoreum_S20_bc16__testmultiplegenomes.RAST.CDS.1233.
- hydrogenphosphate + N-Ribosylnicotinamide <-> proton + Nicotinamide + alpha-D-Ribose 1-phosphate in the cytosol. Purine-Nucleoside Phosphorylase (EC 2.4.2, 2.4.2.1), encoded by (Photobacterium_phosphoreum_S20_bc16__testmultiplegenomes.RAST.CDS.4003 or Photobacterium_phosphoreum_S20_bc16__testmultiplegenomes.RAST.CDS.2578 or Photobacterium_phosphoreum_S20_bc16__testmultiplegenomes.RAST.CDS.1275) or Photobacterium_phosphoreum_S20_bc16__testmultiplegenomes.RAST.CDS.3475.
- Water + Nicotinamide -> Nicotinate + Ammonium in the cytosol. nicotinamidase (EC 3.5.1.19), encoded by Photobacterium_phosphoreum_S20_bc16__testmultiplegenomes.RAST.CDS.3421.
- Nicotinamide adenine dinucleotide + Nicotinamide adenine dinucleotide phosphate - reduced <-> Nicotinamide adenine dinucleotide - reduced + Nicotinamide adenine dinucleotide phosphate in the cytosol. NAD(P) transhydrogenase (B-specific), encoded by Photobacterium_phosphoreum_S20_bc16__testmultiplegenomes.RAST.CDS.3154 or Photobacterium_phosphoreum_S20_bc16__testmultiplegenomes.RAST.CDS.1644 or Photobacterium_phosphoreum_S20_bc16__testmultiplegenomes.RAST.CDS.3154 or Photobacterium_phosphoreum_S20_bc16__testmultiplegenomes.RAST.CDS.3155.
- 2 proton [extracellular space] + Nicotinamide adenine dinucleotide - reduced [cytosol] + Nicotinamide adenine dinucleotide phosphate [cytosol] -> 2 proton [cytosol] + Nicotinamide adenine dinucleotide [cytosol] + Nicotinamide adenine dinucleotide phosphate - reduced [cytosol]. NAD(P) transhydrogenase (EC 1.6.1.1), encoded by Photobacterium_phosphoreum_S20_bc16__testmultiplegenomes.RAST.CDS.3154 or Photobacterium_phosphoreum_S20_bc16__testmultiplegenomes.RAST.CDS.3155 or Photobacterium_phosphoreum_S20_bc16__testmultiplegenomes.RAST.CDS.3154 or Photobacterium_phosphoreum_S20_bc16__testmultiplegenomes.RAST.CDS.1644.

Genes: Photobacterium_phosphoreum_S20_bc16__testmultiplegenomes.RAST.CDS.2262, Photobacterium_phosphoreum_S20_bc16__testmultiplegenomes.RAST.CDS.1620, Photobacterium_phosphoreum_S20_bc16__testmultiplegenomes.RAST.CDS.1233, Photobacterium_phosphoreum_S20_bc16__testmultiplegenomes.RAST.CDS.3167, Photobacterium_phosphoreum_S20_bc16__testmultiplegenomes.RAST.CDS.298, Photobacterium_phosphoreum_S20_bc16__testmultiplegenomes.RAST.CDS.299, Photobacterium_phosphoreum_S20_bc16__testmultiplegenomes.RAST.CDS.3168, Photobacterium_phosphoreum_S20_bc16__testmultiplegenomes.RAST.CDS.3421, Photobacterium_phosphoreum_S20_bc16__testmultiplegenomes.RAST.CDS.2170, Photobacterium_phosphoreum_S20_bc16__testmultiplegenomes.RAST.CDS.4003, Photobacterium_phosphoreum_S20_bc16__testmultiplegenomes.RAST.CDS.2578, Photobacterium_phosphoreum_S20_bc16__testmultiplegenomes.RAST.CDS.1275, Photobacterium_phosphoreum_S20_bc16__testmultiplegenomes.RAST.CDS.2284, Photobacterium_phosphoreum_S20_bc16__testmultiplegenomes.RAST.CDS.3150, Photobacterium_phosphoreum_S20_bc16__testmultiplegenomes.RAST.CDS.4057, Photobacterium_phosphoreum_S20_bc16__testmultiplegenomes.RAST.CDS.2462, Photobacterium_phosphoreum_S20_bc16__testmultiplegenomes.RAST.CDS.2750, Photobacterium_phosphoreum_S20_bc16__testmultiplegenomes.RAST.CDS.1199, Photobacterium_phosphoreum_S20_bc16__testmultiplegenomes.RAST.CDS.1838, Photobacterium_phosphoreum_S20_bc16__testmultiplegenomes.RAST.CDS.3475, Photobacterium_phosphoreum_S20_bc16__testmultiplegenomes.RAST.CDS.802, Photobacterium_phosphoreum_S20_bc16__testmultiplegenomes.RAST.CDS.3154, Photobacterium_phosphoreum_S20_bc16__testmultiplegenomes.RAST.CDS.1644, Photobacterium_phosphoreum_S20_bc16__testmultiplegenomes.RAST.CDS.3155, Photobacterium_phosphoreum_S20_bc16__testmultiplegenomes.RAST.CDS.2289

Subsystem: NAD metabolism